Lysine biosynthesis in Paradesulfovibrio bizertensis SY-1

Genome GCF_021391355.1 (Thermodesulfobacteriota); 11 of 12 orthologous groups present.

- MetL1, Aspartate kinase (COG0527; EC 2.7.2.4): LWC08_RS04230 (WP_078684819.1, 410 aa)
- Asd, Aspartate-semialdehyde dehydrogenase (COG0136; EC 1.2.1.11): LWC08_RS00985 (WP_078683962.1, 344 aa)
- DapA, 4-hydroxy-tetrahydrodipicolinate synthase (COG0329; EC 4.3.3.7): LWC08_RS04115 (WP_078684840.1, 294 aa)
- DapB, 4-hydroxy-tetrahydrodipicolinate reductase (COG0289; EC 1.17.1.8): LWC08_RS03210 (WP_233814499.1, 260 aa)
- AbgB, N-acetyldiaminopimelate deacetylase (COG1473; EC 3.5.1.47): LWC08_RS01415 (WP_233814064.1, 381 aa), LWC08_RS15240 (WP_233815475.1, 393 aa)
- DapF, Diaminopimelate epimerase (COG0253; EC 5.1.1.7): LWC08_RS04120 (WP_233814678.1, 293 aa)
- LysA, Diaminopimelate decarboxylase (COG0019; EC 4.1.1.20): LWC08_RS04815 (WP_233814798.1, 414 aa), LWC08_RS06640 (WP_233815139.1, 384 aa), LWC08_RS08285 (WP_078684343.1, 423 aa), LWC08_RS10685 (WP_233813148.1, 435 aa)
- ARO8, 2-aminoadipate aminotransferase (COG1167; EC 2.6.1.39): LWC08_RS10120 (WP_233813031.1, 521 aa)
- LysX, LysW-2-aminoadipate ligase (COG0189; EC 6.3.2.43): LWC08_RS09810 (WP_078684618.1, 314 aa)
- Lys2b, 2-aminoadipate reductase (COG3320; EC 1.2.1.31): LWC08_RS02075 (WP_233814196.1, 2905 aa)
- Saccharopine reductase, EC 1.5.1.10 (COG1748): LWC08_RS06645 (WP_078685810.1, 392 aa)
Not found in this genome: DapD (COG2171)
